MapMan bin: Lipid metabolism > lipid degradation > fatty acid degradation > glyoxylate cycle > citrate synthase
Species: Acer truncatum
Database: MapMan bin assignment (PLAZA 5.0)
Identifier: 5.7.3.6.1
Parent bin: Lipid metabolism > lipid degradation > fatty acid degradation > glyoxylate cycle

Genes assigned to this bin (1):
- Atru.chr6.3557
